One subsystem of EMBL GEMs Inquilinus limosus, a genome-scale metabolic model of Inquilinus limosus: 6 reactions and 10 genes.
The model file names no subsystems; reactions are grouped by the subsystem or pathway that their identifiers have in BiGG, VMH, KEGG or MetaCyc, so a group may be only a fragment of its pathway.

reaction | equation | compartment | EC | gene rule | PMID
Methylglyoxal synthase | Dihydroxyacetone phosphate => Methylglyoxal + Phosphate | cytosol | 4.2.3.3 | WP_088151380.1 (can also be spontaneous) | -
Aldose reductase (methylglyoxal) | H+ + Methylglyoxal + Nicotinamide adenine dinucleotide phosphate - reduced => Acetol + Nicotinamide adenine dinucleotide phosphate | cytosol | 1.1.1.- | WP_088149717.1 or WP_088154845.1 or WP_088156068.1 | -
D-Lactaldehyde:NAD+ 1-oxidoreductase | H+ + Methylglyoxal + Nicotinamide adenine dinucleotide - reduced => D-Lactaldehyde + Nicotinamide adenine dinucleotide | cytosol | 1.1.1.79 | WP_088148975.1 | -
L-Lactaldehyde:NADP+ 1-oxidoreductase | H+ + Methylglyoxal + Nicotinamide adenine dinucleotide phosphate - reduced => L-Lactaldehyde + Nicotinamide adenine dinucleotide phosphate | cytosol | 1.2.1.49 | WP_088151081.1 | -
Lactoylglutathione lyase | Reduced glutathione + Methylglyoxal => (R)-S-Lactoylglutathione | cytosol | 4.4.1.5 | WP_088148959.1 or WP_088151095.1 or WP_088157899.1 | -
Hydroxyacylglutathione hydrolase | H2O + (R)-S-Lactoylglutathione => Reduced glutathione + H+ + D-Lactate | cytosol | 3.1.2.6 | WP_088151272.1 | -

Subsystem: Methylglyoxal Metabolism